# Histidine metabolism - Roseburia sp. 499
KEGG pathway roq00340
Organism: Roseburia sp. 499 (Prokaryotes > Bacteria > Clostridia > Roseburia)
Derived from the reference map by orthology, which does not show that the pathway is active here.
Only part of this genome's gene assignments is listed here.
Class: Metabolism > Amino acid metabolism

[Reactions]
3-(Imidazol-4-yl)-2-oxopropyl phosphate <=> L-Histidinol phosphate. L-Histidinol phosphate + 2-Oxoglutarate <=> 3-(Imidazol-4-yl)-2-oxopropyl phosphate + L-Glutamate (R03243, EC 2.6.1.9). Catalysed by histidinol-phosphate aminotransferase: hisC (BIV20_11110).
